Organism: Marchantia polymorpha
Source: MapMan bin assignment (MapMan store resource 538)

Genes assigned to this bin (1):
- mapoly0083s0081

MapMan bin: Cell division > DNA replication > maturation > flap structure-specific endonuclease (FEN1)
Identifier: 13.1.4.2
Parent bin: Cell division > DNA replication > maturation
